MapMan bin: DNA damage response > base excision repair (BER) > apurinic/apyrimidinic (AP) endonuclease activities > AP-endonuclease (APE1)
Species: Sorghum bicolor
Database: MapMan bin assignment (PLAZA 5.0)
Identifier: 14.5.10.1
Parent bin: DNA damage response > base excision repair (BER) > apurinic/apyrimidinic (AP) endonuclease activities

Genes assigned to this bin (1):
- LOC8076531 (DNA-(apurinic or apyrimidinic site) lyase)
